Pathway: D-Amino acid metabolism - Anoplophora glabripennis (Asian longhorned beetle)
KEGG pathway agb00470
Organism: Anoplophora glabripennis (Asian longhorned beetle) (Eukaryotes > Animals > Insects > Coleoptera)
Derived from the reference map by orthology, which does not show that the pathway is active here.
Class: Metabolism > Metabolism of other amino acids

[Reactions]
cis-4-Hydroxy-D-proline => 1-Pyrroline-4-hydroxy-2-carboxylate. cis-4-Hydroxy-D-proline + Oxygen <=> 1-Pyrroline-4-hydroxy-2-carboxylate + Hydrogen peroxide (R04221, EC 1.4.3.3). Catalysed by D-amino-acid oxidase: Daao2 (108910454).
D-Ornithine => 5-Amino-2-oxopentanoic acid. D-Ornithine + H2O + Oxygen <=> 5-Amino-2-oxopentanoic acid + Ammonia + Hydrogen peroxide (R02457, EC 1.4.3.3). Catalysed by D-amino-acid oxidase: Daao2.
D-Arginine => 5-Guanidino-2-oxopentanoate. D-Arginine + H2O + Oxygen <=> 5-Guanidino-2-oxopentanoate + Ammonia + Hydrogen peroxide (R02923, EC 1.4.3.3). Catalysed by D-amino-acid oxidase: Daao2.
D-Aspartate => Oxaloacetate. D-Aspartate + H2O + Oxygen <=> Oxaloacetate + Ammonia + Hydrogen peroxide (R00359, EC 1.4.3.1). Catalysed by D-aspartate oxidase: Daao1 (108916022).
D-Glutamine => D-Glutamate. D-Glutamine + H2O <=> D-Glutamate + Ammonia (R01579, EC 3.5.1.2). Catalysed by glutaminase: 108903630.
D-Proline => 1-Pyrroline-2-carboxylate. D-Proline + Oxygen <=> 1-Pyrroline-2-carboxylate + Hydrogen peroxide (R02894, EC 1.4.3.3). Catalysed by D-amino-acid oxidase: Daao2.
